ursolate biosynthesis

Organism: Prunus persica
Source: PpersicaCyc enzyme list, placed on PMN pathways by enzyme name (computationally predicted pathway/genome database)

Identifier: PWY-7068
Pathway class: Triterpenoid Biosynthesis
Linked pathways: α-amyrin -> α-amyrin biosynthesis
Evidence in the reference record: computational

Summary (from the reference record of this pathway):
Ursolate is a pentacyclic triterpenoic acid that occurs naturally in many plants. As many other triterpenoids ursolate (ursolic acid) has been reported to exhibit a variety of pharmacological effects such as antibacterial and cytotoxic activity [PMID 18835348], preventing and treatment of various cancers [PMID 22427843] [PMID 22549898], anti-human immunodeficiency virus (HIV) activities [PMID 19520182] and is considered as potential anti-Alzheimer's disease therapeutic [PMID 22430119]. The cyclization of 2,3-oxidosqualene to form α-amyrin in this pathway is catalyzed by a oxidosqualene cyclase (α-amyrin synthase) (see epoxysqualene biosynthesis). A microsomal cytochrome P450-dependent oxidase (CYP716A12) catalyzes a series of oxidation reactions at C-28 of the α-amyrin backbone which results in the formation of ursolate through the intermediates uvaol and probably ursolic aldehyde. The multifunctional α-amyrin 28-oxidase (CYP716A12) was not only able to carry out the three sequential oxidation steps from α-amyrin towards ursolate but was also found to catalyze the three-step-oxidation of both lupeol to form betulinate (acting as lupeol 28-oxidase, see betulinate biosynthesis) and β-amyrin to biosynthesize oleanolate (acting as β-amyrin 28-oxidase, see oleanolate biosynthesis) [PMID 22039103]. Besides the multifunctional Medicago lupeol 28-oxidase another cytochrome P450-dependent oxidase (CYP716A15) has been identified in Vitis vinifera through coexpression analysis and shown to catalyze the same series of oxidations on C-28 of the α-amyrin core structure to form ursolate [PMID 22039103]. Such multifunctional cytochrome P450's functionalizing substrate backbones with a series of oxidative steps have also been reported in the formation of another triterpenoid, i.e. glycyrrhetinate (see glycyrrhetinate biosynthesis) where β-amyrin 11-oxidase (CYP88D6) and 11-oxo-β-amyrin 30-oxidase (CYP72A154) have been shown to carry out a sequential two (on C-11) and three-step substrate oxidation (on C-30), respectively [PMID 18779566] [PMID 22128119].

Reaction steps:
1. α-amyrin + NADPH + dioxygen + H+ => uvaol + NADP+ + H2O (EC 1.14.13; RXN-13500)
   enzyme: beta-amyrin 28-monooxygenase, encoded by Prupe.4G103000, Prupe.1G321100, Prupe.6G127800, Prupe.6G120400, Prupe.4G103100, Prupe.1G002500, Prupe.4G103200, Prupe.4G103300
2. uvaol + NADPH + dioxygen + H+ => ursolic aldehyde + NADP+ + 2 H2O (EC 1.14.19; RXN-13501)
   enzyme: beta-amyrin 28-monooxygenase, encoded by Prupe.4G103000, Prupe.1G321100, Prupe.6G127800, Prupe.6G120400, Prupe.4G103100, Prupe.1G002500, Prupe.4G103200, Prupe.4G103300
3. ursolic aldehyde + NADPH + dioxygen + H+ => ursolate + NADP+ + H2O (EC 1.14.13; RXN-13502)
   enzyme: beta-amyrin 28-monooxygenase, encoded by Prupe.4G103000, Prupe.1G321100, Prupe.6G127800, Prupe.6G120400, Prupe.4G103100, Prupe.1G002500, Prupe.4G103200, Prupe.4G103300

Genes (8): Prupe.4G103000, Prupe.1G321100, Prupe.6G127800, Prupe.6G120400, Prupe.4G103100, Prupe.1G002500, Prupe.4G103200, Prupe.4G103300
